Lipoteichoic acid biosynthesis in Secundilactobacillus collinoides

Class: Cell wall biogenesis. Proteins placed by automatic annotation (unreviewed entries).

Member: D-alanine--[D-alanyl-carrier protein] ligase (EC 6.2.1.54). Genes: dltA (TY91_15415, A0A161XR82)
  holo-[D-alanyl-carrier protein] + D-alanine + ATP = D-alanyl-[D-alanyl-carrier protein] + AMP + diphosphate [RHEA:55132]
Other members. Genes: TY91_15420 (A0A166FTV7), dltC (TY91_15425, A0A166FTW6), TY91_15430 (A0A166FTX5)
